L-methionine biosynthesis via de novo pathway in Buchnera aphidicola (Anoecia oenotherae)

Class: Amino-acid biosynthesis. Proteins placed by automatic annotation (unreviewed entries).

Sub-pathway: L-homoserine from L-aspartate
Step 1 of 3: aspartate kinase (EC 2.7.2.4); homoserine dehydrogenase (EC 1.1.1.3). Genes: D9V65_00815 (A0A4D6Y0A8)
  L-aspartate + ATP = 4-phospho-L-aspartate + ADP [RHEA:23776]
  L-homoserine + NAD(+) = L-aspartate 4-semialdehyde + NADH + H(+) [RHEA:15757]
  L-homoserine + NADP(+) = L-aspartate 4-semialdehyde + NADPH + H(+) [RHEA:15761]
Step 2 of 3: aspartate-semialdehyde dehydrogenase (EC 1.2.1.11). Genes: asd (D9V65_01780, A0A4D6XR29)
  L-aspartate 4-semialdehyde + phosphate + NADP(+) = 4-phospho-L-aspartate + NADPH + H(+) [RHEA:24284]

Sub-pathway: L-methionine from L-homocysteine (MetE route)
Step 1 of 1: 5-methyltetrahydropteroyltriglutamate--homocysteine S-methyltransferase (EC 2.1.1.14). Genes: metE (D9V65_00130, A0A4D6XUI5)
  5-methyltetrahydropteroyltri-L-glutamate + L-homocysteine = tetrahydropteroyltri-L-glutamate + L-methionine [RHEA:21196]
